Glycine biosynthesis in Gloeobacter kilaueensis JS1

Class: Amino-acid biosynthesis. Proteins placed by automatic annotation (unreviewed entries).

Sub-pathway: glycine from L-serine
Step 1 of 1: glycine hydroxymethyltransferase (EC 2.1.2.1). Genes: glyA (GKIL_3464, U5QPT9)
  (6R)-5,10-methylene-5,6,7,8-tetrahydrofolate + glycine + H2O = (6S)-5,6,7,8-tetrahydrofolate + L-serine [RHEA:15481]
